Organism: Lotus japonicus
Source: MapMan bin assignment (MapMan store resource 543)

Genes assigned to this bin (3):
- lotjagi4g1v0268100
- lotjagi4g1v0390700
- lotjagi6g1v0311600

MapMan bin: Phytohormone action > auxin > transport > polar auxin transport system > regulatory protein kinase (PINOID)
Identifier: 11.2.4.1.2
Parent bin: Phytohormone action > auxin > transport > polar auxin transport system
